S-adenosyl-L-methionine biosynthesis in Agromyces tardus

Class: Amino-acid biosynthesis. Proteins placed by automatic annotation (unreviewed entries).

Sub-pathway: S-adenosyl-L-methionine from L-methionine
Step 1 of 1: methionine adenosyltransferase (EC 2.5.1.6). Genes: metK (EDM22_16920, A0A3M8A3E2)
  L-methionine + ATP + H2O = S-adenosyl-L-methionine + phosphate + diphosphate [RHEA:21080]
